L-threonine degradation via oxydo-reductase pathway in Ruminiclostridium cellobioparum subsp. termitidis CT1112

Class: Amino-acid degradation. Proteins placed by automatic annotation (unreviewed entries).

Sub-pathway: glycine from L-threonine
Step 1 of 2: L-threonine 3-dehydrogenase (EC 1.1.1.103). Genes: tdh (CTER_1690, S0FKD2)
  L-threonine + NAD(+) = (2S)-2-amino-3-oxobutanoate + NADH + H(+) [RHEA:13161]
Step 2 of 2: glycine C-acetyltransferase (EC 2.3.1.29). Genes: kbl (CTER_1689, S0FUX6)
  glycine + acetyl-CoA = (2S)-2-amino-3-oxobutanoate + CoA [RHEA:20736]
